MapMan bin: Protein biosynthesis > ribosome biogenesis > large ribosomal subunit (LSU) > LSU processome > 60S ribosomal subunit cytoplasmic maturation
Species: Oryza sativa Kitaake
Database: MapMan bin assignment (PLAZA 5.0)
Identifier: 17.1.2.2.3
Parent bin: Protein biosynthesis > ribosome biogenesis > large ribosomal subunit (LSU) > LSU processome
Child terms with annotated genes: Protein biosynthesis > ribosome biogenesis > large ribosomal subunit (LSU) > LSU processome > 60S ribosomal subunit cytoplasmic maturation > ribosome assembly GTPase (LSG1) (2); Protein biosynthesis > ribosome biogenesis > large ribosomal subunit (LSU) > LSU processome > 60S ribosomal subunit cytoplasmic maturation > maturation factor (REIL) (1); Protein biosynthesis > ribosome biogenesis > large ribosomal subunit (LSU) > LSU processome > 60S ribosomal subunit cytoplasmic maturation > maturation factor (NSA2) (1); Protein biosynthesis > ribosome biogenesis > large ribosomal subunit (LSU) > LSU processome > 60S ribosomal subunit cytoplasmic maturation > elongation-factor-like regulatory GTPase (Efl1) (2); Protein biosynthesis > ribosome biogenesis > large ribosomal subunit (LSU) > LSU processome > 60S ribosomal subunit cytoplasmic maturation > maturation factor (Sdo1) (1); Protein biosynthesis > ribosome biogenesis > large ribosomal subunit (LSU) > LSU processome > 60S ribosomal subunit cytoplasmic maturation > maturation factor (OLI2) (2); Protein biosynthesis > ribosome biogenesis > large ribosomal subunit (LSU) > LSU processome > 60S ribosomal subunit cytoplasmic maturation > maturation factor (GDP1) (1); Protein biosynthesis > ribosome biogenesis > large ribosomal subunit (LSU) > LSU processome > 60S ribosomal subunit cytoplasmic maturation > ribosome assembly factor (eIF6) (2)

Protein biosynthesis > ribosome biogenesis > large ribosomal subunit (LSU) > LSU processome > 60S ribosomal subunit cytoplasmic maturation > ribosome assembly GTPase (LSG1) (2):
OsKitaake03g271700 OsKitaake12g214200

Protein biosynthesis > ribosome biogenesis > large ribosomal subunit (LSU) > LSU processome > 60S ribosomal subunit cytoplasmic maturation > maturation factor (REIL) (1):
- OsKitaake06g264100

Protein biosynthesis > ribosome biogenesis > large ribosomal subunit (LSU) > LSU processome > 60S ribosomal subunit cytoplasmic maturation > maturation factor (NSA2) (1):
- OsKitaake07g270100

Protein biosynthesis > ribosome biogenesis > large ribosomal subunit (LSU) > LSU processome > 60S ribosomal subunit cytoplasmic maturation > elongation-factor-like regulatory GTPase (Efl1) (2):
OsKitaake02g200601, OsKitaake03g273600

Protein biosynthesis > ribosome biogenesis > large ribosomal subunit (LSU) > LSU processome > 60S ribosomal subunit cytoplasmic maturation > maturation factor (Sdo1) (1):
- OsKitaake08g005500

Protein biosynthesis > ribosome biogenesis > large ribosomal subunit (LSU) > LSU processome > 60S ribosomal subunit cytoplasmic maturation > maturation factor (OLI2) (2):
- OsKitaake02g316000
- OsKitaake09g190100

Protein biosynthesis > ribosome biogenesis > large ribosomal subunit (LSU) > LSU processome > 60S ribosomal subunit cytoplasmic maturation > maturation factor (GDP1) (1):
- OsKitaake03g021500

Protein biosynthesis > ribosome biogenesis > large ribosomal subunit (LSU) > LSU processome > 60S ribosomal subunit cytoplasmic maturation > ribosome assembly factor (eIF6) (2):
- OsKitaake01g127900
- OsKitaake07g246400
